Folate Metabolism in Nitrobacter hamburgensis X14
Subsystem of EMBL GEMs Nitrobacter hamburgensis X14, a genome-scale metabolic model of Nitrobacter hamburgensis X14. It holds 13 reactions and 8 genes.
The model file names no subsystems; reactions are grouped by the subsystem or pathway that their identifiers have in BiGG, VMH, KEGG or MetaCyc, so a group may be only a fragment of its pathway.

1. Folate reductase, EC 1.5.1.3
   NADPH + Folate -> 7,8-Dihydrofolate + NADP+  (cytosol)
   Genes: WP_011511174.1

2. Glycolaldehyde dehydrogenase, EC 1.2.1.21
   Glycolaldehyde + H2O + NAD+ -> Glycolate + 2 H+ + NADH  (cytosol)

3. 2-amino-4-hydroxy-6-hydroxymethyldihydropteridine diphosphokinase
   ATP + 2 Amino 4 hydroxy 6 hydroxymethyl 7 8 dihydropteridine -> AMP + H+ + 2 Amino 4 hydroxy 6 hydroxymethyl 7 8 dihydropteridine diphosphate  (cytosol)
   Genes: WP_011511082.1

4. Dihydropteroate synthase, EC 2.5.1.15
   4-Aminobenzoate + 2 Amino 4 hydroxy 6 hydroxymethyl 7 8 dihydropteridine diphosphate -> Dihydropteroate + Diphosphate  (cytosol)
   Genes: WP_011511080.1 or WP_011511082.1

5. Methylenetetrahydrofolate dehydrogenase (NADP), EC 1.5.1.5
   5,10-Methylenetetrahydrofolate + NADP+ <-> 5,10-Methenyltetrahydrofolate + NADPH  (cytosol)
   Genes: WP_011509202.1

6. Methenyltetrahydrofolate cyclohydrolase, EC 3.5.4.9
   H2O + 5,10-Methenyltetrahydrofolate <-> 10-Formyltetrahydrofolate + H+  (cytosol)
   Genes: WP_011509202.1

7. Tetrahydrofolate aminomethyltransferase, EC 2.1.2.10
   H2O + 5,10-Methenyltetrahydrofolate -> 5-Formyltetrahydrofolate + H+  (cytosol)
   Genes: WP_011510310.1

8. Aminomethyltransferase, EC 2.1.2.10
   5-Formyltetrahydrofolate + H+ -> H2O + 5,10-Methenyltetrahydrofolate  (cytosol)
   Genes: WP_011511899.1

9. 5 formethyltetrahydrofolate cyclo ligase, EC 6.3.3.2
   5-Formyltetrahydrofolate + ATP -> ADP + 5,10-Methenyltetrahydrofolate + Phosphate  (cytosol)
   Genes: WP_011511899.1

10. 5-Formyltetrahydrofolate, EC 2.1.2.5
   5-Formyltetrahydrofolate + L-Glutamate + H+ -> 5,6,7,8-Tetrahydrofolate + N-Formyl-L-glutamate  (cytosol)

11. Methylenetetrahydrofolate dehydrogenase  NAD, EC 1.5.1.15
   5,10-Methylenetetrahydrofolate + NAD+ -> 5,10-Methenyltetrahydrofolate + NADH  (cytosol)
   Genes: WP_011512055.1

12. 5,10-methylenetetrahydrofolate reductase (NADH), EC 1.5.1.20
   2 H+ + 5,10-Methylenetetrahydrofolate + NADH -> 5-Methyltetrahydrofolate + NAD+  (cytosol)
   Genes: WP_011508964.1

13. 5,10-methylenetetrahydrofolate reductase (NADH), EC 1.5.1.20
   H+ + 5,10-Methylenetetrahydrofolate + NADH -> 5-Methyltetrahydrofolate + NAD+  (cytosol)
   Genes: WP_011508964.1